Organism: Kitasatospora atroaurantiaca. Proteins placed by automatic annotation (unreviewed entries).

Sub-pathway: S-adenosyl-L-methionine from L-methionine
Step 1 of 1: methionine adenosyltransferase (EC 2.5.1.6). Genes: metK (FB465_6204, A0A561EZJ3)
  L-methionine + ATP + H2O = S-adenosyl-L-methionine + phosphate + diphosphate [RHEA:21080]

Pathway: S-adenosyl-L-methionine biosynthesis (amino-acid biosynthesis) in Kitasatospora atroaurantiaca.
